Organism: Oharaeibacter diazotrophicus. Proteins placed by automatic annotation (unreviewed entries).

Sub-pathway: L-homocysteine from O-succinyl-L-homoserine
Step 1 of 1. Genes: metZ (EDD54_3737, A0A4R6R8V1)
  O-succinyl-L-homoserine + hydrogen sulfide = L-homocysteine + succinate [RHEA:27826]

Sub-pathway: L-homoserine from L-aspartate
Step 1 of 3: aspartate kinase (EC 2.7.2.4). Genes: EDD54_4579 (A0A4R6R5X4)
  L-aspartate + ATP = 4-phospho-L-aspartate + ADP [RHEA:23776]
Step 2 of 3: aspartate-semialdehyde dehydrogenase (EC 1.2.1.11). Genes: asd (EDD54_2057, A0A4R6RFT5)
  L-aspartate 4-semialdehyde + phosphate + NADP(+) = 4-phospho-L-aspartate + NADPH + H(+) [RHEA:24284]

Sub-pathway: L-methionine from L-homocysteine (MetH route)
Step 1 of 1: methionine synthase (EC 2.1.1.13). Genes: EDD54_3983 (A0A4R6R9Q5)
  (6S)-5-methyl-5,6,7,8-tetrahydrofolate + L-homocysteine = (6S)-5,6,7,8-tetrahydrofolate + L-methionine [RHEA:11172]

Sub-pathway: O-acetyl-L-homoserine from L-homoserine
Step 1 of 1: homoserine O-acetyltransferase (EC 2.3.1.31). Genes: metXA (EDD54_2717, A0A4R6RDE4)
  L-homoserine + acetyl-CoA = O-acetyl-L-homoserine + CoA [RHEA:13701]

Not placed at a step:
Other members. Genes: EDD54_0679 (A0A4R6RM14)

Pathway: L-methionine biosynthesis via de novo pathway (amino-acid biosynthesis) in Oharaeibacter diazotrophicus.
